Oxalate degradation in Lentzea flaviverrucosa

Class: Metabolic intermediate degradation. Proteins placed by automatic annotation (unreviewed entries).

Sub-pathway: CO(2) and formate from oxalate
Step 1 of 2: formyl-CoA transferase (EC 2.8.3.16). Genes: frc (SAMN05216195_103227, A0A1H9JFW1)
  formyl-CoA + oxalate = oxalyl-CoA + formate [RHEA:16545]
